Organism: Janthinobacterium svalbardense. Proteins placed by automatic annotation (unreviewed entries).

Sub-pathway: S-adenosyl-L-methionine from L-methionine
Step 1 of 1: methionine adenosyltransferase (EC 2.5.1.6). Genes: metK (CNX70_02835, A0A290WQT2)
  L-methionine + ATP + H2O = S-adenosyl-L-methionine + phosphate + diphosphate [RHEA:21080]

Pathway: S-adenosyl-L-methionine biosynthesis (amino-acid biosynthesis) in Janthinobacterium svalbardense.
